Murein Biosynthesis in Staphylococcus condimenti DSM 11674
Subsystem of EMBL GEMs Staphylococcus condimenti DSM 11674, a genome-scale metabolic model of Staphylococcus condimenti DSM 11674. It holds 3 reactions and 5 genes.
The model file names no subsystems; reactions are grouped by the subsystem or pathway that their identifiers have in BiGG, VMH, KEGG or MetaCyc, so a group may be only a fragment of its pathway.

reaction | equation | compartment | EC | gene rule | PMID
MDDCP5pp: Murein D,D-carboxypeptidase (murein5p3p) (periplasm) | H2O + Two linked disacharide pentapeptide and tripeptide murein units (uncrosslinked, middle of chain) => D-Alanine + Two linked disacharide tetrapeptide and tripeptide murein units (uncrosslinked, middle of chain) | periplasm | 3.4.16.4 | pbp4 | -
MPTG: Murein polymerizing transglycosylase | 2 Undecaprenyl-diphospho-N-acetylmuramoyl-(N-acetylglucosamine)-L-ala-D-glu-meso-2,6-diaminopimeloyl-D-ala-D-ala [cytosol] => 2 H+ [cytosol] + 2 Undecaprenyl diphosphate [cytosol] + Two linked disacharide pentapeptide murein units (uncrosslinked, middle of chain) [periplasm] | several | - | EL167_RS06960 or EL167_RS08330 or sgtB or EL167_RS05735 | -
MCTP1Bpp: Murein crosslinking transpeptidase 1B:(A2pm->A2pm) (periplasm) | Two linked disacharide pentapeptide murein units (uncrosslinked, middle of chain) => D-Alanyl-D-alanine + Two disacharide linked murein units, pentapeptide corsslinked tripeptide (A2pm->A2pm) (middle of chain) | periplasm | - | EL167_RS06960 or sgtB or EL167_RS05735 | -